Regulon: GSVIVG01021790001 targets
Species: Vitis vinifera
Database: PlantRegMap
Method: promoter scan with the factor's binding motif, no further support

Genes with the motif in their promoter (1050):
GSVIVG01029494001, GSVIVG01027536001, GSVIVG01024203001, GSVIVG01014708001, GSVIVG01029758001, GSVIVG01023783001, GSVIVG01033833001, GSVIVG01022239001, GSVIVG01011573001, GSVIVG01032047001, GSVIVG01017330001, GSVIVG01031163001, GSVIVG01035995001, GSVIVG01023972001, GSVIVG01036961001, GSVIVG01015175001, GSVIVG01031772001, GSVIVG01019440001, GSVIVG01021910001, GSVIVG01021838001, GSVIVG01025591001, GSVIVG01003419001, GSVIVG01026487001, GSVIVG01011616001, GSVIVG01028119001,
GSVIVG01017887001, GSVIVG01029990001, GSVIVG01021301001, GSVIVG01000159001, GSVIVG01017480001, GSVIVG01016123001, GSVIVG01016353001, GSVIVG01005301001, GSVIVG01009806001, GSVIVG01032290001, GSVIVG01021014001, GSVIVG01011948001, GSVIVG01008683001, GSVIVG01011647001, GSVIVG01035348001, GSVIVG01021134001, GSVIVG01002334001, GSVIVG01032491001, GSVIVG01022543001, GSVIVG01015211001, GSVIVG01037125001, GSVIVG01036149001, GSVIVG01030979001, GSVIVG01007965001, GSVIVG01014169001,
GSVIVG01018910001, GSVIVG01011433001, GSVIVG01024659001, GSVIVG01033946001, GSVIVG01027598001, GSVIVG01009931001, GSVIVG01032403001, GSVIVG01015851001, GSVIVG01037851001, GSVIVG01004716001, GSVIVG01014381001, GSVIVG01038682001, GSVIVG01001167001, GSVIVG01011079001, GSVIVG01020279001, GSVIVG01033417001, GSVIVG01026147001, GSVIVG01024111001, GSVIVG01024655001, GSVIVG01004907001, GSVIVG01012198001, GSVIVG01022867001, GSVIVG01014850001, GSVIVG01020928001, GSVIVG01008883001,
GSVIVG01024650001, GSVIVG01024073001, GSVIVG01033285001, GSVIVG01035321001, GSVIVG01033550001, GSVIVG01032965001, GSVIVG01024295001, GSVIVG01028100001, GSVIVG01009183001, GSVIVG01015310001, GSVIVG01020812001, GSVIVG01000416001, GSVIVG01000482001, GSVIVG01012079001, GSVIVG01030771001, GSVIVG01026213001, GSVIVG01008476001, GSVIVG01008169001, GSVIVG01035364001, GSVIVG01035010001, GSVIVG01003435001, GSVIVG01003172001, GSVIVG01008993001, GSVIVG01017331001, GSVIVG01001833001,
GSVIVG01022862001, GSVIVG01025604001, GSVIVG01011717001, GSVIVG01032412001, GSVIVG01005093001, GSVIVG01018616001, GSVIVG01033053001, GSVIVG01027569001, GSVIVG01023010001, GSVIVG01020073001, GSVIVG01030562001, GSVIVG01032155001, GSVIVG01025065001, GSVIVG01030844001, GSVIVG01019633001, GSVIVG01007912001, GSVIVG01019757001, GSVIVG01016599001, GSVIVG01016366001, GSVIVG01022126001, GSVIVG01027579001, GSVIVG01029151001, GSVIVG01033375001, GSVIVG01017332001, GSVIVG01037111001,
GSVIVG01023595001, GSVIVG01021299001, GSVIVG01017726001, GSVIVG01031502001, GSVIVG01032565001, GSVIVG01018335001, GSVIVG01020167001, GSVIVG01009807001, GSVIVG01037115001, GSVIVG01035231001, GSVIVG01035501001, GSVIVG01025600001, GSVIVG01021985001, GSVIVG01019921001, GSVIVG01013054001, GSVIVG01017832001, GSVIVG01018233001, GSVIVG01013218001, GSVIVG01027632001, GSVIVG01008448001, GSVIVG01010259001, GSVIVG01008991001, GSVIVG01003194001, GSVIVG01037686001, GSVIVG01012193001,
GSVIVG01038037001, GSVIVG01033808001, GSVIVG01020172001, GSVIVG01026149001, GSVIVG01011959001, GSVIVG01034086001, GSVIVG01024299001, GSVIVG01026351001, GSVIVG01019525001, GSVIVG01006276001, GSVIVG01033307001, GSVIVG01028099001, GSVIVG01003750001, GSVIVG01036957001, GSVIVG01017284001, GSVIVG01025615001, GSVIVG01004121001, GSVIVG01009461001, GSVIVG01033884001, GSVIVG01009198001, GSVIVG01004272001, GSVIVG01027535001, GSVIVG01012051001, GSVIVG01022225001, GSVIVG01016580001,
GSVIVG01013468001, GSVIVG01014311001, GSVIVG01025542001, GSVIVG01029203001, GSVIVG01033398001, GSVIVG01009627001, GSVIVG01025515001, GSVIVG01005095001, GSVIVG01000239001, GSVIVG01016812001, GSVIVG01032413001, GSVIVG01033899001, GSVIVG01022838001, GSVIVG01028125001, GSVIVG01036505001, GSVIVG01000060001, GSVIVG01018975001, GSVIVG01012377001, GSVIVG01035121001, GSVIVG01008907001, GSVIVG01014995001, GSVIVG01004097001, GSVIVG01032649001, GSVIVG01014672001, GSVIVG01023897001,
GSVIVG01038638001, GSVIVG01006112001, GSVIVG01008852001, GSVIVG01025759001, GSVIVG01008044001, GSVIVG01029537001, GSVIVG01008860001, GSVIVG01006543001, GSVIVG01038711001, GSVIVG01013443001, GSVIVG01031464001, GSVIVG01032131001, GSVIVG01009979001, GSVIVG01032103001, GSVIVG01017852001, GSVIVG01025824001, GSVIVG01011098001, GSVIVG01028174001, GSVIVG01036146001, GSVIVG01017089001, GSVIVG01018063001, GSVIVG01024670001, GSVIVG01012105001, GSVIVG01001889001, GSVIVG01023369001,
GSVIVG01027196001, GSVIVG01026580001, GSVIVG01027519001, GSVIVG01035984001, GSVIVG01038522001, GSVIVG01010724001, GSVIVG01000016001, GSVIVG01001149001, GSVIVG01033703001, GSVIVG01030616001, GSVIVG01007880001, GSVIVG01017918001, GSVIVG01038643001, GSVIVG01018957001, GSVIVG01021434001, GSVIVG01033499001, GSVIVG01032154001, GSVIVG01008080001, GSVIVG01032670001, GSVIVG01038589001, GSVIVG01035465001, GSVIVG01013255001, GSVIVG01027984001, GSVIVG01036919001, GSVIVG01011824001,
GSVIVG01012174001, GSVIVG01012104001, GSVIVG01032821001, GSVIVG01035548001, GSVIVG01009286001, GSVIVG01010538001, GSVIVG01024762001, GSVIVG01009936001, GSVIVG01018984001, GSVIVG01032644001, GSVIVG01010659001, GSVIVG01017338001, GSVIVG01029899001, GSVIVG01009437001, GSVIVG01011076001, GSVIVG01008552001, GSVIVG01036513001, GSVIVG01016929001, GSVIVG01020240001, GSVIVG01003772001, GSVIVG01007610001, GSVIVG01019717001, GSVIVG01034463001, GSVIVG01013434001, GSVIVG01024195001,
GSVIVG01033256001, GSVIVG01036116001, GSVIVG01013663001, GSVIVG01022882001, GSVIVG01025741001, GSVIVG01031993001, GSVIVG01010491001, GSVIVG01009175001, GSVIVG01017212001, GSVIVG01024055001, GSVIVG01007923001, GSVIVG01012522001, GSVIVG01006485001, GSVIVG01003927001, GSVIVG01028717001, GSVIVG01008943001, GSVIVG01035528001, GSVIVG01034947001, GSVIVG01025063001, GSVIVG01027990001, GSVIVG01010616001, GSVIVG01024303001, GSVIVG01003347001, GSVIVG01025298001, GSVIVG01021262001,
GSVIVG01026376001, GSVIVG01015275001, GSVIVG01008047001, GSVIVG01035151001, GSVIVG01025088001, GSVIVG01024476001, GSVIVG01035442001, GSVIVG01017699001, GSVIVG01034361001, GSVIVG01029543001, GSVIVG01008893001, GSVIVG01034066001, GSVIVG01026844001, GSVIVG01009728001, GSVIVG01009276001, GSVIVG01035612001, GSVIVG01012733001, GSVIVG01000669001, GSVIVG01032436001, GSVIVG01016520001, GSVIVG01012179001, GSVIVG01037299001, GSVIVG01001340001, GSVIVG01027717001, GSVIVG01037400001,
GSVIVG01019883001, GSVIVG01009973001, GSVIVG01024598001, GSVIVG01006248001, GSVIVG01024773001, GSVIVG01000176001, GSVIVG01031763001, GSVIVG01018133001, GSVIVG01003564001, GSVIVG01008398001, GSVIVG01021406001, GSVIVG01024733001, GSVIVG01038192001, GSVIVG01007765001, GSVIVG01006449001, GSVIVG01011104001, GSVIVG01015367001, GSVIVG01033273001, GSVIVG01000036001, GSVIVG01015754001, GSVIVG01031427001, GSVIVG01022271001, GSVIVG01011835001, GSVIVG01034173001, GSVIVG01007874001,
GSVIVG01015054001, GSVIVG01015493001, GSVIVG01036913001, GSVIVG01003966001, GSVIVG01037763001, GSVIVG01019410001, GSVIVG01014020001, GSVIVG01020560001, GSVIVG01037671001, GSVIVG01009933001, GSVIVG01024331001, GSVIVG01029073001, GSVIVG01008742001, GSVIVG01025623001, GSVIVG01019602001, GSVIVG01023658001, GSVIVG01022201001, GSVIVG01003433001, GSVIVG01037957001, GSVIVG01000524001, GSVIVG01026248001, GSVIVG01037255001, GSVIVG01018161001, GSVIVG01028651001, GSVIVG01025133001,
GSVIVG01026473001, GSVIVG01010812001, GSVIVG01028293001, GSVIVG01015308001, GSVIVG01016749001, GSVIVG01013421001, GSVIVG01014962001, GSVIVG01019681001, GSVIVG01025494001, GSVIVG01023868001, GSVIVG01015342001, GSVIVG01000025001, GSVIVG01034990001, GSVIVG01007621001, GSVIVG01026050001, GSVIVG01000130001, GSVIVG01010108001, GSVIVG01007567001, GSVIVG01001277001, GSVIVG01009765001, GSVIVG01019821001, GSVIVG01025405001, GSVIVG01002019001, GSVIVG01025158001, GSVIVG01018949001,
GSVIVG01007863001, GSVIVG01032435001, GSVIVG01018567001, GSVIVG01034966001, GSVIVG01033357001, GSVIVG01019923001, GSVIVG01038474001, GSVIVG01001361001, GSVIVG01021576001, GSVIVG01009943001, GSVIVG01022078001, GSVIVG01028360001, GSVIVG01035556001, GSVIVG01012731001, GSVIVG01008910001, GSVIVG01034955001, GSVIVG01000345001, GSVIVG01007991001, GSVIVG01003897001, GSVIVG01035030001, GSVIVG01038093001, GSVIVG01034055001, GSVIVG01035388001, GSVIVG01019566001, GSVIVG01028325001,
GSVIVG01029341001, GSVIVG01002911001, GSVIVG01026486001, GSVIVG01038557001, GSVIVG01004075001, GSVIVG01008590001, GSVIVG01009796001, GSVIVG01021992001, GSVIVG01018280001, GSVIVG01023893001, GSVIVG01033819001, GSVIVG01032063001, GSVIVG01020613001, GSVIVG01028469001, GSVIVG01037653001, GSVIVG01024835001, GSVIVG01014860001, GSVIVG01038072001, GSVIVG01010967001, GSVIVG01015266001, GSVIVG01008839001, GSVIVG01027755001, GSVIVG01020535001, GSVIVG01028548001, GSVIVG01028438001,
GSVIVG01012682001, GSVIVG01023292001, GSVIVG01031747001, GSVIVG01018323001, GSVIVG01022367001, GSVIVG01003733001, GSVIVG01006710001, GSVIVG01014766001, GSVIVG01017292001, GSVIVG01025000001, GSVIVG01025038001, GSVIVG01025198001, GSVIVG01021759001, GSVIVG01023788001, GSVIVG01022074001, GSVIVG01033427001, GSVIVG01031734001, GSVIVG01011054001, GSVIVG01031275001, GSVIVG01033036001, GSVIVG01030992001, GSVIVG01007375001, GSVIVG01016847001, GSVIVG01027860001, GSVIVG01016194001,
GSVIVG01024393001, GSVIVG01028045001, GSVIVG01036037001, GSVIVG01035974001, GSVIVG01033261001, GSVIVG01009664001, GSVIVG01003495001, GSVIVG01025936001, GSVIVG01031710001, GSVIVG01023933001, GSVIVG01008963001, GSVIVG01037702001, GSVIVG01012495001, GSVIVG01027020001, GSVIVG01013257001, GSVIVG01026939001, GSVIVG01000711001, GSVIVG01034337001, GSVIVG01024305001, GSVIVG01013364001, GSVIVG01011652001, GSVIVG01028876001, GSVIVG01008795001, GSVIVG01026485001, GSVIVG01003944001,
GSVIVG01014315001, GSVIVG01023835001, GSVIVG01013021001, GSVIVG01029953001, GSVIVG01006329001, GSVIVG01013067001, GSVIVG01035331001, GSVIVG01032696001, GSVIVG01017972001, GSVIVG01019509001, GSVIVG01025731001, GSVIVG01003765001, GSVIVG01035747001, GSVIVG01033258001, GSVIVG01007992001, GSVIVG01030053001, GSVIVG01016422001, GSVIVG01024022001, GSVIVG01010498001, GSVIVG01038517001, GSVIVG01001971001, GSVIVG01024746001, GSVIVG01006655001, GSVIVG01006246001, GSVIVG01031118001,
GSVIVG01037237001, GSVIVG01005141001, GSVIVG01036387001, GSVIVG01017322001, GSVIVG01029152001, GSVIVG01027429001, GSVIVG01024116001, GSVIVG01028979001, GSVIVG01029661001, GSVIVG01003453001, GSVIVG01016180001, GSVIVG01031377001, GSVIVG01001692001, GSVIVG01023867001, GSVIVG01008461001, GSVIVG01033770001, GSVIVG01003653001, GSVIVG01025652001, GSVIVG01034135001, GSVIVG01036578001, GSVIVG01000642001, GSVIVG01012890001, GSVIVG01023723001, GSVIVG01033669001, GSVIVG01031113001,
GSVIVG01017978001, GSVIVG01025767001, GSVIVG01011587001, GSVIVG01005934001, GSVIVG01028514001, GSVIVG01032795001, GSVIVG01037673001, GSVIVG01018820001, GSVIVG01035940001, GSVIVG01018940001, GSVIVG01013699001, GSVIVG01018517001, GSVIVG01016780001, GSVIVG01010638001, GSVIVG01011138001, GSVIVG01028503001, GSVIVG01030085001, GSVIVG01008583001, GSVIVG01009347001, GSVIVG01011496001, GSVIVG01027293001, GSVIVG01017882001, GSVIVG01038712001, GSVIVG01032714001, GSVIVG01012827001,
GSVIVG01012712001, GSVIVG01004933001, GSVIVG01020587001, GSVIVG01024641001, GSVIVG01011812001, GSVIVG01005964001, GSVIVG01035544001, GSVIVG01012617001, GSVIVG01008900001, GSVIVG01028416001, GSVIVG01007731001, GSVIVG01029563001, GSVIVG01016238001, GSVIVG01035322001, GSVIVG01028957001, GSVIVG01031318001, GSVIVG01003677001, GSVIVG01019820001, GSVIVG01016368001, GSVIVG01030534001, GSVIVG01021532001, GSVIVG01000391001, GSVIVG01012068001, GSVIVG01005878001, GSVIVG01012227001,
GSVIVG01028698001, GSVIVG01031712001, GSVIVG01024661001, GSVIVG01002895001, GSVIVG01024176001, GSVIVG01028244001, GSVIVG01008867001, GSVIVG01018678001, GSVIVG01003597001, GSVIVG01018946001, GSVIVG01031653001, GSVIVG01009996001, GSVIVG01019766001, GSVIVG01029943001, GSVIVG01014730001, GSVIVG01019642001, GSVIVG01027620001, GSVIVG01019355001, GSVIVG01038647001, GSVIVG01029147001, GSVIVG01002756001, GSVIVG01031911001, GSVIVG01015322001, GSVIVG01001099001, GSVIVG01022217001,
GSVIVG01019483001, GSVIVG01025394001, GSVIVG01031418001, GSVIVG01029548001, GSVIVG01016175001, GSVIVG01002581001, GSVIVG01025001001, GSVIVG01010181001, GSVIVG01011386001, GSVIVG01002195001, GSVIVG01015183001, GSVIVG01027580001, GSVIVG01033094001, GSVIVG01031139001, GSVIVG01014752001, GSVIVG01018693001, GSVIVG01035288001, GSVIVG01003563001, GSVIVG01033315001, GSVIVG01009972001, GSVIVG01028075001, GSVIVG01017995001, GSVIVG01021425001, GSVIVG01012590001, GSVIVG01013406001,
GSVIVG01036958001, GSVIVG01021582001, GSVIVG01010867001, GSVIVG01003762001, GSVIVG01029443001, GSVIVG01033621001, GSVIVG01035790001, GSVIVG01037892001, GSVIVG01027402001, GSVIVG01012841001, GSVIVG01014378001, GSVIVG01009192001, GSVIVG01036725001, GSVIVG01024003001, GSVIVG01007824001, GSVIVG01034672001, GSVIVG01016927001, GSVIVG01034072001, GSVIVG01008493001, GSVIVG01035479001, GSVIVG01030990001, GSVIVG01024592001, GSVIVG01018900001, GSVIVG01016489001, GSVIVG01008228001,
GSVIVG01028435001, GSVIVG01015235001, GSVIVG01012854001, GSVIVG01019878001, GSVIVG01009650001, GSVIVG01011149001, GSVIVG01024432001, GSVIVG01013385001, GSVIVG01007619001, GSVIVG01024485001, GSVIVG01035008001, GSVIVG01025367001, GSVIVG01037614001, GSVIVG01032735001, GSVIVG01024152001, GSVIVG01015309001, GSVIVG01019562001, GSVIVG01033644001, GSVIVG01016892001, GSVIVG01007521001, GSVIVG01032405001, GSVIVG01018286001, GSVIVG01032975001, GSVIVG01031656001, GSVIVG01011821001,
GSVIVG01034614001, GSVIVG01011100001, GSVIVG01014961001, GSVIVG01018327001, GSVIVG01009645001, GSVIVG01028043001, GSVIVG01025622001, GSVIVG01014866001, GSVIVG01007875001, GSVIVG01034044001, GSVIVG01010366001, GSVIVG01020503001, GSVIVG01024409001, GSVIVG01015572001, GSVIVG01030687001, GSVIVG01033971001, GSVIVG01005210001, GSVIVG01010103001, GSVIVG01031048001, GSVIVG01036396001, GSVIVG01024264001, GSVIVG01033924001, GSVIVG01008230001, GSVIVG01007810001, GSVIVG01003294001,
GSVIVG01007522001, GSVIVG01030356001, GSVIVG01004634001, GSVIVG01027638001, GSVIVG01007758001, GSVIVG01028176001, GSVIVG01011087001, GSVIVG01028677001, GSVIVG01017422001, GSVIVG01016955001, GSVIVG01016581001, GSVIVG01017082001, GSVIVG01019890001, GSVIVG01037836001, GSVIVG01011625001, GSVIVG01003127001, GSVIVG01026952001, GSVIVG01004070001, GSVIVG01027617001, GSVIVG01034364001, GSVIVG01024699001, GSVIVG01012510001, GSVIVG01026070001, GSVIVG01013133001, GSVIVG01015348001,
GSVIVG01011068001, GSVIVG01017725001, GSVIVG01001951001, GSVIVG01026586001, GSVIVG01020682001, GSVIVG01004775001, GSVIVG01005213001, GSVIVG01015364001, GSVIVG01038666001, GSVIVG01037229001, GSVIVG01033574001, GSVIVG01026435001, GSVIVG01029967001, GSVIVG01016101001, GSVIVG01028404001, GSVIVG01025009001, GSVIVG01009021001, GSVIVG01009823001, GSVIVG01008482001, GSVIVG01036981001, GSVIVG01031352001, GSVIVG01034525001, GSVIVG01022112001, GSVIVG01019415001, GSVIVG01026415001,
GSVIVG01033916001, GSVIVG01032464001, GSVIVG01035142001, GSVIVG01018080001, GSVIVG01013272001, GSVIVG01034121001, GSVIVG01008862001, GSVIVG01011757001, GSVIVG01034111001, GSVIVG01030994001, GSVIVG01031125001, GSVIVG01031950001, GSVIVG01029952001, GSVIVG01003706001, GSVIVG01026563001, GSVIVG01024321001, GSVIVG01033950001, GSVIVG01024168001, GSVIVG01009016001, GSVIVG01003308001, GSVIVG01007909001, GSVIVG01015078001, GSVIVG01019426001, GSVIVG01018169001, GSVIVG01038795001,
GSVIVG01011701001, GSVIVG01027980001, GSVIVG01015228001, GSVIVG01009556001, GSVIVG01002034001, GSVIVG01027477001, GSVIVG01026200001, GSVIVG01009978001, GSVIVG01034106001, GSVIVG01019787001, GSVIVG01013023001, GSVIVG01016411001, GSVIVG01025043001, GSVIVG01020536001, GSVIVG01007454001, GSVIVG01019489001, GSVIVG01018119001, GSVIVG01003650001, GSVIVG01003188001, GSVIVG01030651001, GSVIVG01019913001, GSVIVG01016476001, GSVIVG01036648001, GSVIVG01031471001, GSVIVG01025993001,
GSVIVG01009742001, GSVIVG01010186001, GSVIVG01028879001, GSVIVG01030580001, GSVIVG01033145001, GSVIVG01025852001, GSVIVG01016373001, GSVIVG01008863001, GSVIVG01006328001, GSVIVG01025851001, GSVIVG01012887001, GSVIVG01032595001, GSVIVG01029183001, GSVIVG01002243001, GSVIVG01024640001, GSVIVG01027515001, GSVIVG01032383001, GSVIVG01021447001, GSVIVG01010792001, GSVIVG01008501001, GSVIVG01008733001, GSVIVG01035813001, GSVIVG01017691001, GSVIVG01010444001, GSVIVG01014973001,
GSVIVG01028330001, GSVIVG01010387001, GSVIVG01011682001, GSVIVG01003767001, GSVIVG01015044001, GSVIVG01011710001, GSVIVG01017929001, GSVIVG01011719001, GSVIVG01021445001, GSVIVG01009599001, GSVIVG01032807001, GSVIVG01009273001, GSVIVG01015410001, GSVIVG01037262001, GSVIVG01023941001, GSVIVG01031241001, GSVIVG01012130001, GSVIVG01024791001, GSVIVG01014353001, GSVIVG01007964001, GSVIVG01032474001, GSVIVG01024807001, GSVIVG01003141001, GSVIVG01016997001, GSVIVG01028702001,
GSVIVG01031742001, GSVIVG01012867001, GSVIVG01027443001, GSVIVG01016245001, GSVIVG01037882001, GSVIVG01030119001, GSVIVG01031546001, GSVIVG01019667001, GSVIVG01000535001, GSVIVG01010031001, GSVIVG01013247001, GSVIVG01037052001, GSVIVG01015147001, GSVIVG01023991001, GSVIVG01013877001, GSVIVG01016703001, GSVIVG01008529001, GSVIVG01021873001, GSVIVG01009043001, GSVIVG01034161001, GSVIVG01032746001, GSVIVG01005720001, GSVIVG01030668001, GSVIVG01009490001, GSVIVG01030074001,
GSVIVG01026577001, GSVIVG01015055001, GSVIVG01033627001, GSVIVG01015924001, GSVIVG01029532001, GSVIVG01001815001, GSVIVG01008866001, GSVIVG01009786001, GSVIVG01034152001, GSVIVG01011193001, GSVIVG01017522001, GSVIVG01003933001, GSVIVG01006721001, GSVIVG01009738001, GSVIVG01025333001, GSVIVG01023789001, GSVIVG01008159001, GSVIVG01009907001, GSVIVG01030034001, GSVIVG01008848001, GSVIVG01023156001, GSVIVG01028940001, GSVIVG01002259001, GSVIVG01018431001, GSVIVG01015262001,
GSVIVG01011524001, GSVIVG01000271001, GSVIVG01025744001, GSVIVG01011033001, GSVIVG01024926001, GSVIVG01033503001, GSVIVG01014688001, GSVIVG01024220001, GSVIVG01019607001, GSVIVG01016615001, GSVIVG01026359001, GSVIVG01009278001, GSVIVG01000974001, GSVIVG01034172001, GSVIVG01023367001, GSVIVG01010791001, GSVIVG01026145001, GSVIVG01024808001, GSVIVG01018044001, GSVIVG01027151001, GSVIVG01022117001, GSVIVG01031229001, GSVIVG01016913001, GSVIVG01011002001, GSVIVG01003080001,
GSVIVG01033680001, GSVIVG01035939001, GSVIVG01001039001, GSVIVG01008411001, GSVIVG01025064001, GSVIVG01001693001, GSVIVG01034486001, GSVIVG01032336001, GSVIVG01032453001, GSVIVG01017081001, GSVIVG01021855001, GSVIVG01016487001, GSVIVG01032112001, GSVIVG01028030001, GSVIVG01023006001, GSVIVG01032643001, GSVIVG01002389001, GSVIVG01014951001, GSVIVG01009521001, GSVIVG01027548001, GSVIVG01017543001, GSVIVG01008915001, GSVIVG01030257001, GSVIVG01023569001, GSVIVG01006533001,
GSVIVG01034897001, GSVIVG01038586001, GSVIVG01017985001, GSVIVG01015234001, GSVIVG01018629001, GSVIVG01030525001, GSVIVG01034999001, GSVIVG01008656001, GSVIVG01032463001, GSVIVG01032652001, GSVIVG01019540001, GSVIVG01033772001, GSVIVG01032803001, GSVIVG01009681001, GSVIVG01027710001, GSVIVG01018365001, GSVIVG01022306001, GSVIVG01013669001, GSVIVG01018767001, GSVIVG01035892001, GSVIVG01034567001, GSVIVG01017862001, GSVIVG01009860001, GSVIVG01032408001, GSVIVG01011227001,
GSVIVG01008599001, GSVIVG01000134001, GSVIVG01027891001, GSVIVG01037750001, GSVIVG01026446001, GSVIVG01036308001, GSVIVG01037160001, GSVIVG01034105001, GSVIVG01038349001, GSVIVG01017744001, GSVIVG01028636001, GSVIVG01008891001, GSVIVG01012209001, GSVIVG01037036001, GSVIVG01009717001, GSVIVG01012172001, GSVIVG01008945001, GSVIVG01011790001, GSVIVG01010467001, GSVIVG01020767001, GSVIVG01015391001, GSVIVG01033043001, GSVIVG01031981001, GSVIVG01022015001, GSVIVG01017996001,
GSVIVG01035565001, GSVIVG01016893001, GSVIVG01007763001, GSVIVG01003976001, GSVIVG01033195001, GSVIVG01024293001, GSVIVG01016187001, GSVIVG01017761001, GSVIVG01019504001, GSVIVG01000914001, GSVIVG01034900001, GSVIVG01015081001, GSVIVG01005219001, GSVIVG01023366001, GSVIVG01017819001, GSVIVG01015219001, GSVIVG01031457001, GSVIVG01011679001, GSVIVG01019871001, GSVIVG01003663001, GSVIVG01003975001, GSVIVG01011891001, GSVIVG01019643001, GSVIVG01000558001, GSVIVG01024745001
